Pathway: FoxO signaling pathway - Aythya fuligula (tufted duck)
KEGG pathway aful04068
Organism: Aythya fuligula (tufted duck) (Eukaryotes > Animals > Birds > Anseriformes)
The steps and any description are KEGG's general ones. This genome's genes are matched to them by orthology.
Class: Environmental Information Processing > Signal transduction

The forkhead box O (FOXO) family of transcription factors regulates the expression of genes in cellular physiological events including apoptosis, cell-cycle control, glucose metabolism, oxidative stress resistance, and longevity. A central regulatory mechanism of FOXO proteins is phosphorylation by the serine-threonine kinase Akt/protein kinase B (Akt/PKB), downstream of phosphatidylinositol 3-kinase (PI3K), in response to insulin or several growth factors. Phosphorylation at three conserved residues results in the export of FOXO proteins from the nucleus to the cytoplasm, thereby decreasing expression of FOXO target genes. In contrast, the stress-activated c-Jun N-terminal kinase (JNK) and the energy sensing AMP-activated protein kinase (AMPK), upon oxidative and nutrient stress stimuli phosphorylate and activate FoxOs. Aside from PKB, JNK and AMPK, FOXOs are regulated by multiple players through several post-translational modifications, including phosphorylation, but also acetylation, methylation and ubiquitylation.

## Interactions and regulation (reference wiring, genes placed by orthology)
- TGFB2/TGFB3 activates TGFBR1/TGFBR2/116490458 [TGFBR2].
- TGFBR1/TGFBR2/116490458 [TGFBR2] activates SMAD3.
- ADP activates STK11.
- STK11 activates PRKAA2 group (PRKAA2, PRKAA1, PRKAB2, PRKAB1, PRKAG2, PRKAG3, PRKAG1) and FOXO1 group (FOXO1, FOXO3, FOXO4, FOXO6) by phosphorylation.
- PRKAA2 group activates FOXO1 group by phosphorylation.
- AMP activates STK11.
- SMAD4/116499524 [SMAD4] activates SMAD3.
- MAPK10/MAPK8/MAPK9 activates FOXO1 group by phosphorylation.
- STK4 activates FOXO1 group by phosphorylation.
- NLK inhibits FOXO1 group by phosphorylation.
- IGF1 activates IGF1R.
- IGF1R activates IRS1/IRS2/IRS4.
- IRS1/IRS2/IRS4 activates PIK3CA group (PIK3CA, PIK3CB, PIK3CD, PIK3R2, PIK3R1, 116491758 [PIK3R1_2_3]).
- PIK3CA group activates Phosphatidylinositol-3,4,5-trisphosphate.
- Phosphatidylinositol-3,4,5-trisphosphate activates PDPK1.
- PDPK1 activates CHUK/IKBKB, AKT3/AKT1 and SGK1/SGK2/116485553 [SGK3] by phosphorylation.
- SGK1/SGK2/116485553 [SGK3] inhibits FOXO1 group by phosphorylation.
- AKT3/AKT1 activates CHUK/IKBKB by phosphorylation.
- AKT3/AKT1 inhibits FOXO1 group by phosphorylation.
- CHUK/IKBKB inhibits FOXO1 group by phosphorylation.
- CHUK/IKBKB inhibits PTEN.
- PTEN inhibits Phosphatidylinositol-3,4,5-trisphosphate by dephosphorylation.
- INS activates INSR.
- INSR activates IRS1/IRS2/IRS4.
- SETD7 inhibits FOXO1 group by methylation.
- L-Glutamate activates GRM1.
- GRM1 binds HOMER2 group (HOMER2, HOMER3, HOMER1, 116501384 [HOMER]).
- HOMER2 group indirectly activates PIK3CA group.
- IL6 indirectly activates STAT3.
- STAT3 activates FOXO1 group.
- IL10 indirectly activates STAT3.
- CSNK1E activates FOXO1 group by phosphorylation.
- MAPK11/MAPK12/MAPK14 activates FOXO1 group by phosphorylation.
- CDK2 inhibits FOXO1 group by phosphorylation.
- USP7 inhibits FOXO1 group.
- FOXO1 group induces expression of CCNB2/CCNB3, CCND1/CCND2, CCNG2, 116500967 [CDKN2B]/116500968 [CDKN2B], CDKN1A/116488021 [CDKN1A], CDKN1B, RBL2, PLK1 group (PLK1, PLK2, PLK3, PLK4), GADD45A/GADD45G, FASLG, BCL2L11, TNFSF10, BCL6, BNIP3, ATG12, GABARAPL1/GABARAPL2, CAT, SOD2, ATM, PCK1/PCK2, G6PC2/G6PC1, IL7R, KLF2, S1PR1/S1PR4, RAG1/RAG2 and FBXO32/FBXO25.
- EGF activates EGFR.
- EGFR activates GRB2.
- GRB2 activates SOS1/SOS2.
- SOS1/SOS2 activates HRAS/KRAS/NRAS.
- HRAS/KRAS/NRAS activates BRAF/RAF1.
- BRAF/RAF1 activates MAP2K1/MAP2K2 by phosphorylation.
- MAP2K1/MAP2K2 activates MAPK1 by phosphorylation.
- MAPK1 inhibits FOXO1 group by phosphorylation.

## Genes
- PRKAG2 (116485518): 5'-AMP-activated protein kinase subunit gamma-2 isoform X1 [K07200]
- TGFBR1 (116485537): TGF-beta receptor type-1 [K04674; EC 2.7.11.30]
- 116485553: serine/threonine-protein kinase Sgk3 isoform X1 [K13304; EC 2.7.11.1]
- FBXO32 (116485846): F-box only protein 32 [K10305]
- EGFR (116485864): LOW QUALITY PROTEIN: epidermal growth factor receptor [K04361; EC 2.7.10.1]
- KRAS (116486326): LOW QUALITY PROTEIN: GTPase KRas [K07827]
- TGFBR2 (116486426): TGF-beta receptor type-2 isoform X1 [K04388; EC 2.7.11.30]
- IL6 (116486491): interleukin-6 [K05405]
- MDM2 (116486905): E3 ubiquitin-protein ligase Mdm2 isoform X1 [K06643; EC 2.3.2.27]
- SOS1 (116487382): son of sevenless homolog 1 [K03099]
- BCL2L11 (116487567): bcl-2-like protein 11 [K16341]
- SGK1 (116487835): serine/threonine-protein kinase Sgk1 isoform X1 [K13302; EC 2.7.11.1]
- FBXO25 (116487847): F-box only protein 25 isoform X1 [K10305]
- GRM1 (116487901): metabotropic glutamate receptor 1 isoform X1 [K04603]
- AKT3 (116488009): RAC-gamma serine/threonine-protein kinase [K04456; EC 2.7.11.1]
- 116488021: cyclin-dependent kinase inhibitor 1-like [K06625]
- SOD2 (116488022): superoxide dismutase [Mn], mitochondrial [K04564; EC 1.15.1.1]
- FOXO3 (116488152): forkhead box protein O3 [K09408]
- EP300 (116488293): histone acetyltransferase p300 [K04498; EC 2.3.1.48]
- TGFB2 (116488326): LOW QUALITY PROTEIN: transforming growth factor beta-2 proprotein [K13376]
- EGF (116488496): pro-epidermal growth factor isoform X1 [K04357]
- SETD7 (116488501): histone-lysine N-methyltransferase SETD7 [K11431; EC 2.1.1.364]
- CCNG2 (116489019): cyclin-G2 [K10146]
- MAPK10 (116489162): mitogen-activated protein kinase 10 isoform X1 [K04440; EC 2.7.11.24]
- PLK4 (116489299): serine/threonine-protein kinase PLK4 [K08863; EC 2.7.11.21]
- INS (116489355): insulin [K04526]
- GABARAPL1 (116489669): gamma-aminobutyric acid receptor-associated protein-like 1 [K08341]
- RAG1 (116489673): V(D)J recombination-activating protein 1 [K10628; EC 2.3.2.27]
- RAG2 (116489675): V(D)J recombination-activating protein 2 [K10988]
- AKT1 (116489712): RAC-alpha serine/threonine-protein kinase [K04456; EC 2.7.11.1]
- CAT (116489734): catalase [K03781; EC 1.11.1.6]
- SOS2 (116489737): son of sevenless homolog 2 [K03099]
- MAPK11 (116489834): mitogen-activated protein kinase 11 [K04441; EC 2.7.11.24]
- MAPK12 (116489843): mitogen-activated protein kinase 12 [K04441; EC 2.7.11.24]
- HRAS (116490064): GTPase HRas [K02833]
- TGFB3 (116490182): transforming growth factor beta-3 proprotein [K13377]
- CCND1 (116490240): G1/S-specific cyclin-D1 isoform X1 [K04503]
- FOXG1 (116490369): forkhead box protein G1 [K09385]
- 116490458: TGF-beta receptor type-2-like [K04388; EC 2.7.11.30]
- PRKAG3 (116490906): 5'-AMP-activated protein kinase subunit gamma-3 isoform X1 [K07200]
- ATM (116490910): serine-protein kinase ATM isoform X1 [K04728; EC 2.7.11.1]
- G6PC2 (116490989): glucose-6-phosphatase 2 isoform X1 [K01084; EC 3.1.3.9]
- MAPK8 (116491194): mitogen-activated protein kinase 8 isoform X1 [K04440; EC 2.7.11.24]
- CHUK (116491240): LOW QUALITY PROTEIN: inhibitor of nuclear factor kappa-B kinase subunit alpha [K04467; EC 2.7.11.10]
- PTEN (116491269): LOW QUALITY PROTEIN: phosphatidylinositol 3,4,5-trisphosphate 3-phosphatase and dual-specificity protein phosphatase PTEN [K01110; EC 3.1.3.16, 3.1.3.48, 3.1.3.67]
- SIRT1 (116491373): NAD-dependent protein deacetylase sirtuin-1 [K11411; EC 2.3.1.286]
- BNIP3 (116491532): BCL2/adenovirus E1B 19 kDa protein-interacting protein 3 [K15464]
- FASLG (116491691): tumor necrosis factor ligand superfamily member 6 [K04389]
- 116491758: phosphatidylinositol 3-kinase regulatory subunit gamma isoform X1 [K02649]
- S1PR1 (116491864): sphingosine 1-phosphate receptor 1 [K04288]
- PRKAB2 (116491946): 5'-AMP-activated protein kinase subunit beta-2 isoform X1 [K07199]
- PLK3 (116491989): serine/threonine-protein kinase PLK3 [K08862; EC 2.7.11.21]
- GADD45A (116492040): growth arrest and DNA damage-inducible protein GADD45 alpha [K04402]
- PRKAA2 (116492219): 5'-AMP-activated protein kinase catalytic subunit alpha-2 [K07198; EC 2.7.11.31]
- PIK3CA (116492299): phosphatidylinositol 4,5-bisphosphate 3-kinase catalytic subunit alpha isoform [K00922; EC 2.7.1.153]
- PIK3CB (116492415): phosphatidylinositol 4,5-bisphosphate 3-kinase catalytic subunit beta isoform [K00922; EC 2.7.1.153]
- BRAF (116492488): serine/threonine-protein kinase B-raf isoform X1 [K04365; EC 2.7.11.1]
- BCL6 (116492572): B-cell lymphoma 6 protein [K15618]
- TNFSF10 (116492693): tumor necrosis factor ligand superfamily member 10 isoform X1 [K04721]
- IRS1 (116492767): insulin receptor substrate 1 [K16172]
- IRS2 (116493009): insulin receptor substrate 2 isoform X1 [K07187]
- RAF1 (116493064): RAF proto-oncogene serine/threonine-protein kinase isoform X1 [K04366; EC 2.7.11.1]
- HOMER2 (116493276): homer protein homolog 2 [K15010]
- MAP2K1 (116493377): dual specificity mitogen-activated protein kinase kinase 1 isoform X1 [K04368; EC 2.7.12.2]
- SMAD3 (116493384): mothers against decapentaplegic homolog 3 isoform X1 [K23605]
- CCNB2 (116493403): G2/mitotic-specific cyclin-B2 [K21770]
- IGF1R (116493472): insulin-like growth factor 1 receptor isoform X1 [K05087; EC 2.7.10.1]
- GABARAPL2 (116493823): gamma-aminobutyric acid receptor-associated protein-like 2 [K08341]
- RBL2 (116493890): retinoblastoma-like protein 2 [K16332]
- CCND2 (116494310): LOW QUALITY PROTEIN: G1/S-specific cyclin-D2 [K10151]
- IGF1 (116494460): insulin-like growth factor I [K05459]
- IRS4 (116494470): insulin receptor substrate 4 [K07187]
- FOXO4 (116494517): forkhead box protein O4 [K12358]
- CCNB3 (116494608): G2/mitotic-specific cyclin-B3 isoform X1 [K21771]
- MAPK9 (116495022): mitogen-activated protein kinase 9 isoform X1 [K04440; EC 2.7.11.24]
- CREBBP (116495102): CREB-binding protein isoform X1 [K04498; EC 2.3.1.48]
- USP7 (116495116): ubiquitin carboxyl-terminal hydrolase 7 [K11838; EC 3.4.19.12]
- PLK1 (116495259): serine/threonine-protein kinase PLK1 [K06631; EC 2.7.11.21]
- PDPK1 (116495306): 3-phosphoinositide-dependent protein kinase 1 isoform X1 [K06276; EC 2.7.11.1]
- SGK2 (116495655): serine/threonine-protein kinase Sgk2 [K13303; EC 2.7.11.1]
- STK4 (116495676): serine/threonine-protein kinase 4 isoform X1 [K04411]
- PCK1 (116495886): phosphoenolpyruvate carboxykinase, cytosolic [GTP] [K01596; EC 4.1.1.32]
- MAPK1 (116496022): mitogen-activated protein kinase 1 [K04371; EC 2.7.11.24]
- PRKAB1 (116496284): 5'-AMP-activated protein kinase subunit beta-1 [K07199]
- GRB2 (116496483): growth factor receptor-bound protein 2 [K04364]
- NLK (116497142): serine/threonine-protein kinase NLK isoform X1 [K04468; EC 2.7.11.24]
- PIK3CD (116497623): phosphatidylinositol 4,5-bisphosphate 3-kinase catalytic subunit delta isoform [K00922; EC 2.7.1.153]
- FOXO6 (116498137): forkhead box protein O6 [K17847]
- STAT3 (116498455): signal transducer and activator of transcription 3 isoform X1 [K04692]
- G6PC1 (116498544): glucose-6-phosphatase isoform X1 [K01084; EC 3.1.3.9]
- MAPK14 (116498684): mitogen-activated protein kinase 14 [K04441; EC 2.7.11.24]
- IL10 (116498884): interleukin-10 [K05443]
- CDKN1A (116498917): cyclin-dependent kinase inhibitor 1 [K06625]
- NRAS (116498924): GTPase NRas [K07828]
- STK11 (116498971): serine/threonine-protein kinase STK11 [K07298; EC 2.7.11.1]
- INSR (116499030): insulin receptor [K04527; EC 2.7.10.1]
- MAP2K2 (116499043): dual specificity mitogen-activated protein kinase kinase 2 [K04369; EC 2.7.12.2]
- KLF2 (116499049): Krueppel-like factor 2 [K17845]
- PIK3R2 (116499089): phosphatidylinositol 3-kinase regulatory subunit beta [K02649]
- HOMER3 (116499090): homer protein homolog 3 [K15010]
- S1PR4 (116499217): sphingosine 1-phosphate receptor 4 [K04293]
- IKBKB (116499350): inhibitor of nuclear factor kappa-B kinase subunit beta isoform X1 [K07209; EC 2.7.11.10]
- 116499524: mothers against decapentaplegic homolog 4-like [K04501]
- PRKAG1 (116499919): 5'-AMP-activated protein kinase subunit gamma-1 isoform X1 [K07200]
- CDK2 (116499925): cyclin-dependent kinase 2 [K02206; EC 2.7.11.22]
- SMAD4 (116500438): mothers against decapentaplegic homolog 4 isoform X1 [K04501]
- IL7R (116500510): interleukin-7 receptor subunit alpha [K05072]
- SKP2 (116500511): S-phase kinase-associated protein 2 [K03875]
- PRKAA1 (116500605): 5'-AMP-activated protein kinase catalytic subunit alpha-1 [K07198; EC 2.7.11.31]
- GADD45G (116500801): growth arrest and DNA damage-inducible protein GADD45 gamma [K04402]
- PLK2 (116500932): serine/threonine-protein kinase PLK2 [K08861; EC 2.7.11.21]
- 116500967: cyclin-dependent kinase 4 inhibitor B-like [K04685]
- 116500968: cyclin-dependent kinase 4 inhibitor B-like [K04685]
- HOMER1 (116501094): homer protein homolog 1 [K15010]
- PIK3R1 (116501170): phosphatidylinositol 3-kinase regulatory subunit alpha isoform X1 [K02649]
- ATG12 (116501200): ubiquitin-like protein ATG12 [K08336]
- 116501384: homer protein homolog 1-like [K15010]
- PCK2 (116501629): phosphoenolpyruvate carboxykinase [GTP], mitochondrial [K01596; EC 4.1.1.32]
- CDKN1B (116501761): LOW QUALITY PROTEIN: cyclin-dependent kinase inhibitor 1B [K06624]
- FOXO1 (116501846): forkhead box protein O1 [K07201]
- CSNK1E (116501951): casein kinase I [K08960; EC 2.7.11.1]

## Compounds on the reference map, across all species
ADP; AMP; L-Glutamate; D-Glucose; Phosphatidylinositol-3,4,5-trisphosphate

## Related pathways
- Glycolysis / Gluconeogenesis; Citrate cycle (TCA cycle); Oxidative phosphorylation; MAPK signaling pathway; Cell cycle; Ubiquitin mediated proteolysis; Autophagy - animal; Apoptosis; TGF-beta signaling pathway; Insulin signaling pathway
